MapMan bin: Protein modification > glycosylation > N-linked glycosylation > DPMS dolichol-phosphate-mannose synthase complex
Species: Setaria viridis
Database: MapMan bin assignment (PLAZA 5.0)
Identifier: 18.1.1.2
Parent bin: Protein modification > glycosylation > N-linked glycosylation
Child terms with annotated genes: Protein modification > glycosylation > N-linked glycosylation > DPMS dolichol-phosphate-mannose synthase complex > catalytic component DPMS1 (2); Protein modification > glycosylation > N-linked glycosylation > DPMS dolichol-phosphate-mannose synthase complex > membrane-anchor component DPMS2 (1); Protein modification > glycosylation > N-linked glycosylation > DPMS dolichol-phosphate-mannose synthase complex > membrane-anchor component DPMS3 (1)

Protein modification > glycosylation > N-linked glycosylation > DPMS dolichol-phosphate-mannose synthase complex > catalytic component DPMS1 (2):
- Sevir.9G017800
- LOC117835919 (dolichol-phosphate mannosyltransferase subunit 1)

Protein modification > glycosylation > N-linked glycosylation > DPMS dolichol-phosphate-mannose synthase complex > membrane-anchor component DPMS2 (1):
LOC140223575

Protein modification > glycosylation > N-linked glycosylation > DPMS dolichol-phosphate-mannose synthase complex > membrane-anchor component DPMS3 (1):
LOC117837985
